# Monobactam biosynthesis - Virgibacillus salidurans
KEGG pathway vik00261
Organism: Virgibacillus salidurans (Prokaryotes > Bacteria > Bacilli > Virgibacillus)
Projected from a reference pathway through KEGG orthologs, so not all of it need apply to this organism.
Class: Metabolism > Biosynthesis of other secondary metabolites

Reactions:
L-Aspartate => 4-Phospho-L-aspartate. ATP + L-Aspartate <=> ADP + 4-Phospho-L-aspartate (R00480, EC 2.7.2.4). Catalysed by aspartate kinase: dapG (KFZ58_09080), KFZ58_10120.
Sulfate => Adenylyl sulfate. ATP + Sulfate <=> Diphosphate + Adenylyl sulfate (R00529, EC 2.7.7.4). Catalysed by sulfate adenylyltransferase: sat (KFZ58_07625).
Pyruvate + L-Aspartate 4-semialdehyde => (2S,4S)-4-Hydroxy-2,3,4,5-tetrahydrodipicolinate. L-Aspartate 4-semialdehyde + Pyruvate <=> (2S,4S)-4-Hydroxy-2,3,4,5-tetrahydrodipicolinate + H2O (R10147, EC 4.3.3.7). Catalysed by 4-hydroxy-tetrahydrodipicolinate synthase: dapA (KFZ58_09085).
(2S,4S)-4-Hydroxy-2,3,4,5-tetrahydrodipicolinate => 2,3,4,5-Tetrahydrodipicolinate. 2,3,4,5-Tetrahydrodipicolinate + NAD+ + H2O <=> (2S,4S)-4-Hydroxy-2,3,4,5-tetrahydrodipicolinate + NADH + H+ (R04198, EC 1.17.1.8). Catalysed by 4-hydroxy-tetrahydrodipicolinate reductase: KFZ58_09615.
(2S,4S)-4-Hydroxy-2,3,4,5-tetrahydrodipicolinate => 2,3,4,5-Tetrahydrodipicolinate. 2,3,4,5-Tetrahydrodipicolinate + NADP+ + H2O <=> (2S,4S)-4-Hydroxy-2,3,4,5-tetrahydrodipicolinate + NADPH + H+ (R04199, EC 1.17.1.8). Catalysed by 4-hydroxy-tetrahydrodipicolinate reductase: KFZ58_09615.

Other genes on the map:
asd (KFZ58_09075): aspartate-semialdehyde dehydrogenase [K00133; EC 1.2.1.11]
